# Glycosaminoglycan degradation - Ochotona curzoniae (black-lipped pika)
KEGG pathway ocz00531
Organism: Ochotona curzoniae (black-lipped pika) (Eukaryotes > Animals > Mammals > Lagomorpha)
Projected from a reference pathway through KEGG orthologs, so not all of it need apply to this organism.
Class: Metabolism > Glycan biosynthesis and metabolism

[Heparan sulfate degradation (module M00078, complete in this genome)]
Step 1: Heparan sulfate <=> (GlcA)2 (GlcN)1 (GlcNAc)1 (LIdoA)1 (S)4. Heparan sulfate + H2O <=> Heparan sulfate + G13034 (R07811, EC 3.2.1.166, 3.2.1.-). Catalysed by heparanase: HPSE (121147336), 121166321; heparanase 2: HPSE2 (121164258).
Step 2: (GlcA)2 (GlcN)1 (GlcNAc)1 (LIdoA)1 (S)4 => (GlcA)2 (GlcN)1 (GlcNAc)1 (LIdoA)1 (S)3. G13034 + H2O <=> G13035 + Sulfate (R07812, EC 3.1.6.13). Catalysed by iduronate 2-sulfatase: IDS (121169012).
Step 3: (GlcA)2 (GlcN)1 (GlcNAc)1 (LIdoA)1 (S)3 => (GlcA)2 (GlcN)1 (GlcNAc)1 (S)3. G13035 + H2O <=> G13036 + L-Iduronic acid (R07813, EC 3.2.1.76). Catalysed by L-iduronidase: IDUA (121146598).
Step 4: (GlcA)2 (GlcN)1 (GlcNAc)1 (S)3 => (GlcA)2 (GlcN)1 (GlcNAc)1 (S)2. G13036 + H2O <=> G13037 + Sulfate (R07814, EC 3.10.1.1). Catalysed by N-sulfoglucosamine sulfohydrolase: SGSH (121162640).
Step 5: (GlcA)2 (GlcN)1 (GlcNAc)1 (S)2 => (GlcA)2 (GlcNAc)2 (S)2. Acetyl-CoA + G13037 <=> CoA + G13038 (R07815, EC 2.3.1.78). Catalysed by heparan-alpha-glucosaminide N-acetyltransferase: HGSNAT (121165541).
Step 6: (GlcA)2 (GlcNAc)2 (S)2 => (GlcA)2 (GlcNAc)1 (S)2. G13038 + H2O <=> G13039 + N-Acetyl-D-glucosamine (R07816, EC 3.2.1.50). Catalysed by alpha-N-acetylglucosaminidase: 121166579, 121170141.
Step 7: (GlcA)2 (GlcNAc)1 (S)2 => (GlcA)2 (GlcNAc)1 (S)1. Reaction R07817. No gene is listed for this step.
Step 8: (GlcA)2 (GlcNAc)1 (S)1 => (GlcA)1 (GlcNAc)1 (S)1. G13040 + H2O <=> G09660 + D-Glucuronate (R07818, EC 3.2.1.31). Catalysed by beta-glucuronidase: GUSB (121151421).
Step 9: (GlcA)1 (GlcNAc)1 (S)1 => (GlcA)1 (GlcNAc)1. G09660 + H2O <=> G02632 + Sulfate (R07819, EC 3.1.6.14). Catalysed by N-acetylglucosamine-6-sulfatase: GNS (121157944).

[Keratan sulfate degradation (module M00079, complete in this genome)]
Step 1: Keratan sulfate => (Gal)2 (GlcNAc)2 (S)3. Reaction R07805. No gene is listed for this step.
Step 2: (Gal)2 (GlcNAc)2 (S)3 => (Gal)2 (GlcNAc)2 (S)2. G01945 + H2O <=> G01977 + Sulfate (R07806, EC 3.1.6.4). Catalysed by N-acetylgalactosamine-6-sulfatase: GALNS (121157837).
Step 3: (Gal)2 (GlcNAc)2 (S)2 => (Gal)1 (GlcNAc)2 (S)2. G01977 + H2O <=> G13073 + D-Galactose (R07807, EC 3.2.1.23). Catalysed by beta-galactosidase: GLB1 (121145361).
Step 4: (Gal)1 (GlcNAc)2 (S)2 => (Gal)1 (GlcNAc)2 (S)1. G13073 + H2O <=> G13074 + Sulfate (R07808, EC 3.1.6.14). Catalysed by N-acetylglucosamine-6-sulfatase: GNS.
Step 5: (Gal)1 (GlcNAc)2 (S)1 => (Gal)1 (GlcNAc)1 (S)1. G13074 + H2O <=> G01391 + N-Acetyl-D-glucosamine (R07809, EC 3.2.1.52). Catalysed by hexosaminidase: HEXA (121148776), HEXB (121160377).
Alternative to steps 4-5: (Gal)1 (GlcNAc)2 (S)2 => (Gal)1 (GlcNAc)1 (S)1. G13073 + H2O <=> G01391 + N-Acetyl-D-glucosamine 6-sulfate (R07810, EC 3.2.1.52). Catalysed by hexosaminidase: HEXA, HEXB.

[Dermatan sulfate degradation (module M00076, complete in this genome)]
Step 1: Dermatan sulfate => (GalNAc)2 (GlcA)1 (LIdoA)1 (S)3. Reaction R07820. No gene is listed for this step.
Step 2: (GalNAc)2 (GlcA)1 (LIdoA)1 (S)3 => (GalNAc)2 (GlcA)1 (LIdoA)1 (S)2. G13041 + H2O <=> G13042 + Sulfate (R07821, EC 3.1.6.13). Catalysed by iduronate 2-sulfatase: IDS.
Step 3: (GalNAc)2 (GlcA)1 (LIdoA)1 (S)2 => (GalNAc)2 (GlcA)1 (S)2. G13042 + H2O <=> G12336 + L-Iduronic acid (R07822, EC 3.2.1.76). Catalysed by L-iduronidase: IDUA.
Step 4: (GalNAc)2 (GlcA)1 (S)2 => (GalNAc)2 (GlcA)1 (S)1. G12336 + H2O <=> G13043 + Sulfate (R07823, EC 3.1.6.12). Catalysed by arylsulfatase B: ARSB (121160289).
Step 5: (GalNAc)2 (GlcA)1 (S)1 => DWA-2. G13043 + H2O <=> DWA-2 + N-Acetylgalactosamine (R07824, EC 3.2.1.35). Catalysed by hyaluronoglucosaminidase: HYAL1 (121165721), 121170669.

[Further reactions]
(GalNAc)2 (GlcA)1 (S)2 => DWA-2. G12336 + H2O <=> DWA-2 + N-Acetylgalactosamine 4-sulfate (R07825, EC 3.2.1.35). Catalysed by hyaluronoglucosaminidase: HYAL1, 121170669.
Hyaluronic acid => (GlcA)2 (GlcNAc)2. Hyaluronic acid + H2O <=> Hyaluronic acid + G00526 (R10905, EC 3.2.1.35). Catalysed by hyaluronoglucosaminidase: HYAL1, 121170669.
(GlcA)2 (GlcNAc)2 => (GlcA)1 (GlcNAc)2. G00526 + H2O <=> G00711 + D-Glucuronate (R10830, EC 3.2.1.31). Catalysed by beta-glucuronidase: GUSB.

[Modules complete in this genome]
Dermatan sulfate degradation (M00076)
Chondroitin sulfate degradation (M00077)
Heparan sulfate degradation (M00078)
Keratan sulfate degradation (M00079)
